Thymidylate biosynthesis in Parashewanella tropica MEBiC05444

Genome GCF_004358445.1 (Gammaproteobacteria); 5 of 7 orthologous groups present.

- NrdD, Anaerobic ribonucleoside-triphosphate reductase (COG1328; EC 1.1.98.6): E2H97_RS12725 (WP_133407482.1, 705 aa)
- Dcd, dCTP deaminase (COG0717; EC 3.5.4.13): E2H97_RS10565 (WP_133407106.1, 193 aa)
- Dut, dUTP pyrophosphatase (dUTPase) (COG0756; EC 3.6.1.23): E2H97_RS16405 (WP_133408131.1, 152 aa)
- ThyA, Thymidylate synthase (COG0207; EC 2.1.1.45): E2H97_RS13880 (WP_133407692.1, 283 aa)
- Tmk, Thymidylate kinase (COG0125; EC 2.7.4.9): E2H97_RS10550 (WP_133407103.1, 211 aa)
Not found in this genome: Dut2 (COG4508), ThyX (COG1351)
